Solute transport > carrier-mediated transport > MFS-type transporter superfamily > SP-type sugar transporter activities > monosaccharide transporter *(STP1/2/++)
Solanum tuberosum, MapMan bin assignment (Mercator4 v7, UniTato)

Identifier: 24.2.2.1.6
Parent bin: Solute transport > carrier-mediated transport > MFS-type transporter superfamily > SP-type sugar transporter activities

Genes assigned to this bin (17):
Soltu.DM.01G003820 Soltu.DM.09G024150 Soltu.DM.07G002310 Soltu.DM.12G025220 Soltu.DM.03G012040 Soltu.DM.03G002390 Soltu.DM.03G000180 Soltu.DM.06G015490 Soltu.DM.03G014720 Soltu.DM.08G026950 Soltu.DM.03G000190 Soltu.DM.04G029610 Soltu.DM.05G013200 Soltu.DM.04G028030 Soltu.DM.02G018760 Soltu.DM.04G028000 Soltu.DM.03G014690
